D-glycero-D-manno-heptose 7-phosphate biosynthesis in Mucilaginibacter mallensis

Class: Carbohydrate biosynthesis. Proteins placed by automatic annotation (unreviewed entries).

Sub-pathway: D-glycero-alpha-D-manno-heptose 7-phosphate and D-glycero-beta-D-manno-heptose 7-phosphate from sedoheptulose 7-phosphate
Step 1 of 1: D-sedoheptulose-7-phosphate isomerase (EC 5.3.1.28). Genes: gmhA (SAMN05216490_2751, A0A1H1YIZ5)
  2 D-sedoheptulose 7-phosphate = D-glycero-alpha-D-manno-heptose 7-phosphate + D-glycero-beta-D-manno-heptose 7-phosphate [RHEA:27489]
